Arginine biosynthesis in Tepidimonas taiwanensis LMG 22826

Genome GCF_020162115.1 (Betaproteobacteria); 12 of 12 orthologous groups present.

- ArgA, N-acetylglutamate synthase (COG1246; EC 2.3.1.1): LCC91_RS06255 (WP_143897381.1, 448 aa)
- ArgJ, Glutamate N-acetyltransferase (ornithine transacetylase) (COG1364; EC 2.3.1.1;EC 2.3.1.35): LCC91_RS08025 (WP_043700649.1, 411 aa)
- ArgB, N-acetylglutamate kinase (COG0548; EC 2.7.2.8): LCC91_RS06255 (WP_143897381.1, 448 aa), LCC91_RS07470 (WP_043698140.1, 300 aa)
- ArgC, N-acetyl-gamma-glutamylphosphate reductase (COG0002; EC 1.2.1.38): LCC91_RS00720 (WP_043699572.1, 306 aa)
- ArgD, Acetylornithine aminotransferase (COG0160; EC 2.6.1.11): LCC91_RS02855 (WP_043703061.1, 436 aa)
- ArgD, Acetylornithine aminotransferase (COG4992; EC 2.6.1.11;EC 2.6.1.17): LCC91_RS02375 (WP_058616201.1, 401 aa)
- ArgE, Acetylornithine deacetylase (COG0624; EC 3.5.1.16): LCC91_RS00645 (WP_143897688.1, 501 aa), LCC91_RS04495 (WP_143898129.1, 433 aa), LCC91_RS04500 (WP_143898131.1, 592 aa), LCC91_RS05620 (WP_043703488.1, 399 aa)
- CarA, Carbamoylphosphate synthase small subunit (COG0505; EC 6.3.5.5): LCC91_RS05785 (WP_043703529.1, 390 aa)
- CarB, Carbamoylphosphate synthase large subunit (COG0458; EC 6.3.5.5): LCC91_RS05780 (WP_143897792.1, 1089 aa)
- ArgF, Ornithine carbamoyltransferase (COG0078; EC 2.1.3.3): LCC91_RS02370 (WP_058616202.1, 315 aa)
- ArgG, Argininosuccinate synthase (COG0137; EC 6.3.4.5): LCC91_RS06630 (WP_043701242.1, 441 aa)
- ArgH, Argininosuccinate lyase (COG0165; EC 4.3.2.1): LCC91_RS07560 (WP_043700627.1, 486 aa)
